Creatine biosynthesis in Sphaeramia orbicularis

Class: Amine and polyamine biosynthesis. Proteins placed by automatic annotation (unreviewed entries).

Sub-pathway: creatine from L-arginine and glycine
Step 1 of 2: glycine amidinotransferase (EC 2.1.4.1). Genes: gatm (A0A673BLC2)
  L-arginine + glycine = guanidinoacetate + L-ornithine [RHEA:13201]
Step 2 of 2: guanidinoacetate N-methyltransferase (EC 2.1.1.2). Genes: gamt (A0A673C249)
  guanidinoacetate + S-adenosyl-L-methionine = creatine + S-adenosyl-L-homocysteine + H(+) [RHEA:10656]
